L-kynurenine degradation in Pedobacter africanus

Class: Amino-acid degradation. Proteins placed by automatic annotation (unreviewed entries).

Sub-pathway: L-alanine and anthranilate from L-kynurenine
Step 1 of 1: kynureninase (EC 3.7.1.3). Genes: kynU (SAMN04488524_4681, A0A1W2EBT5)
  3-hydroxy-L-kynurenine + H2O = 3-hydroxyanthranilate + L-alanine + H(+) [RHEA:25143]
  L-kynurenine + H2O = anthranilate + L-alanine + H(+) [RHEA:16813]
